Organism: Mus musculus
Source: Rat Genome Database disease ontology annotations
Evidence codes: ISO sequence orthology

Genes annotated directly (1):
- Rars1 (arginyl-tRNA synthetase 1): ISO from OMIM; ISO from ClinVar PMID:24777941

Disease: hypomyelinating leukodystrophy 9
A hypomyelinating leukodystrophy characterized by delayed psychomotor development, spasticity, and nystagmus starting in the first year of life that has material basis in compound heterozygous mutation in the RARS gene on chromosome 5q34.
Identifier: DOID:0060791
Synonyms: HLD9; RARS1-RELATED CONDITION; RARS-related autosomal recessive hypomyelinating leukodystrophy; RARS-RELATED DISORDERS
Parent terms: is a autosomal recessive disease; is a hypomyelinating leukodystrophy
